Type IVB secretion/DNA transfer system in Gloeobacter violaceus PCC 7421

Genome GCF_000011385.1 (Cyanobacteriota); 1 of 7 orthologous groups present.

- DotG, Type IVB secretion/DNA transfer system protein DotG/IcmE, contains pentapeptide repeats (COG1357): GLL_RS01075 (WP_164928455.1, 161 aa), GLL_RS06305 (WP_164928716.1, 565 aa), GLL_RS06310 (WP_197530133.1, 284 aa), GLL_RS06530 (WP_011141258.1, 284 aa), GLL_RS10005 (WP_011141931.1, 273 aa), GLL_RS10230 (WP_011141974.1, 274 aa), GLL_RS10285 (WP_011141985.1, 163 aa), GLL_RS10985 (WP_231848440.1, 247 aa), GLL_RS13105 (WP_269446184.1, 146 aa), GLL_RS13550 (WP_164929064.1, 221 aa), GLL_RS14920 (WP_011142886.1, 457 aa), GLL_RS15760 (WP_164929182.1, 221 aa), GLL_RS16465 (WP_011143183.1, 192 aa), GLL_RS18060 (WP_164929307.1, 188 aa), GLL_RS18355 (WP_231848255.1, 287 aa), GLL_RS20370 (WP_011143943.1, 159 aa), GLL_RS20750 (WP_011144017.1, 319 aa), GLL_RS21870 (WP_011144233.1, 241 aa), GLL_RS22105 (WP_011144278.1, 243 aa)
Not found in this genome: DotC (COG6034), DotD (COG6035), DotE (COG6036), DotF (COG6037), DotH (COG6038), DotN (COG6039)
